Lus10009930.g targets (part 1 of 3)
Linum usitatissimum, PlantRegMap

Method: promoter scan with the factor's binding motif, no further support

Genes with the motif in their promoter (4340):
Lus10000026.g, Lus10000042.g, Lus10000093.g, Lus10000123.g, Lus10000177.g, Lus10000180.g, Lus10000182.g, Lus10000183.g, Lus10000187.g, Lus10000210.g, Lus10000223.g, Lus10000227.g, Lus10000245.g, Lus10000276.g, Lus10000283.g, Lus10000286.g, Lus10000320.g, Lus10000333.g, Lus10000341.g, Lus10000342.g, Lus10000345.g, Lus10000381.g, Lus10000385.g, Lus10000386.g, Lus10000398.g,
Lus10000405.g, Lus10000414.g, Lus10000432.g, Lus10000440.g, Lus10000444.g, Lus10000461.g, Lus10000463.g, Lus10000489.g, Lus10000490.g, Lus10000492.g, Lus10000499.g, Lus10000523.g, Lus10000562.g, Lus10000566.g, Lus10000572.g, Lus10000594.g, Lus10000599.g, Lus10000625.g, Lus10000628.g, Lus10000645.g, Lus10000663.g, Lus10000675.g, Lus10000691.g, Lus10000697.g, Lus10000700.g,
Lus10000702.g, Lus10000707.g, Lus10000718.g, Lus10000721.g, Lus10000734.g, Lus10000735.g, Lus10000736.g, Lus10000757.g, Lus10000771.g, Lus10000775.g, Lus10000789.g, Lus10000795.g, Lus10000797.g, Lus10000800.g, Lus10000804.g, Lus10000808.g, Lus10000809.g, Lus10000810.g, Lus10000811.g, Lus10000835.g, Lus10000853.g, Lus10000856.g, Lus10000858.g, Lus10000860.g, Lus10000864.g,
Lus10000881.g, Lus10000924.g, Lus10000937.g, Lus10000953.g, Lus10000959.g, Lus10000962.g, Lus10000963.g, Lus10000969.g, Lus10000972.g, Lus10000973.g, Lus10000982.g, Lus10000986.g, Lus10000988.g, Lus10000998.g, Lus10001004.g, Lus10001023.g, Lus10001024.g, Lus10001025.g, Lus10001047.g, Lus10001048.g, Lus10001101.g, Lus10001102.g, Lus10001112.g, Lus10001120.g, Lus10001126.g,
Lus10001133.g, Lus10001162.g, Lus10001226.g, Lus10001234.g, Lus10001252.g, Lus10001265.g, Lus10001269.g, Lus10001278.g, Lus10001288.g, Lus10001297.g, Lus10001312.g, Lus10001346.g, Lus10001355.g, Lus10001360.g, Lus10001363.g, Lus10001404.g, Lus10001441.g, Lus10001457.g, Lus10001461.g, Lus10001462.g, Lus10001499.g, Lus10001500.g, Lus10001503.g, Lus10001509.g, Lus10001517.g,
Lus10001534.g, Lus10001539.g, Lus10001541.g, Lus10001552.g, Lus10001568.g, Lus10001578.g, Lus10001588.g, Lus10001593.g, Lus10001604.g, Lus10001607.g, Lus10001609.g, Lus10001610.g, Lus10001617.g, Lus10001624.g, Lus10001628.g, Lus10001634.g, Lus10001656.g, Lus10001663.g, Lus10001671.g, Lus10001672.g, Lus10001681.g, Lus10001682.g, Lus10001685.g, Lus10001688.g, Lus10001704.g,
Lus10001713.g, Lus10001760.g, Lus10001762.g, Lus10001763.g, Lus10001767.g, Lus10001818.g, Lus10001822.g, Lus10001837.g, Lus10001838.g, Lus10001844.g, Lus10001847.g, Lus10001848.g, Lus10001868.g, Lus10001871.g, Lus10001894.g, Lus10001944.g, Lus10001956.g, Lus10001969.g, Lus10001970.g, Lus10001973.g, Lus10001985.g, Lus10002012.g, Lus10002033.g, Lus10002037.g, Lus10002083.g,
Lus10002085.g, Lus10002090.g, Lus10002091.g, Lus10002114.g, Lus10002115.g, Lus10002171.g, Lus10002183.g, Lus10002186.g, Lus10002189.g, Lus10002195.g, Lus10002206.g, Lus10002212.g, Lus10002221.g, Lus10002246.g, Lus10002257.g, Lus10002263.g, Lus10002281.g, Lus10002306.g, Lus10002314.g, Lus10002322.g, Lus10002323.g, Lus10002334.g, Lus10002340.g, Lus10002341.g, Lus10002345.g,
Lus10002346.g, Lus10002349.g, Lus10002383.g, Lus10002385.g, Lus10002404.g, Lus10002416.g, Lus10002438.g, Lus10002440.g, Lus10002441.g, Lus10002454.g, Lus10002480.g, Lus10002481.g, Lus10002489.g, Lus10002551.g, Lus10002560.g, Lus10002562.g, Lus10002574.g, Lus10002586.g, Lus10002588.g, Lus10002597.g, Lus10002598.g, Lus10002599.g, Lus10002608.g, Lus10002622.g, Lus10002636.g,
Lus10002639.g, Lus10002645.g, Lus10002676.g, Lus10002677.g, Lus10002679.g, Lus10002698.g, Lus10002710.g, Lus10002716.g, Lus10002724.g, Lus10002756.g, Lus10002764.g, Lus10002765.g, Lus10002767.g, Lus10002769.g, Lus10002774.g, Lus10002778.g, Lus10002787.g, Lus10002800.g, Lus10002810.g, Lus10002812.g, Lus10002814.g, Lus10002825.g, Lus10002827.g, Lus10002829.g, Lus10002835.g,
Lus10002836.g, Lus10002841.g, Lus10002843.g, Lus10002850.g, Lus10002853.g, Lus10002856.g, Lus10002858.g, Lus10002861.g, Lus10002872.g, Lus10002880.g, Lus10002887.g, Lus10002895.g, Lus10002919.g, Lus10002920.g, Lus10002937.g, Lus10002962.g, Lus10002963.g, Lus10002972.g, Lus10002982.g, Lus10002997.g, Lus10003003.g, Lus10003009.g, Lus10003022.g, Lus10003038.g, Lus10003085.g,
Lus10003103.g, Lus10003131.g, Lus10003144.g, Lus10003145.g, Lus10003146.g, Lus10003157.g, Lus10003159.g, Lus10003160.g, Lus10003173.g, Lus10003194.g, Lus10003196.g, Lus10003203.g, Lus10003219.g, Lus10003229.g, Lus10003232.g, Lus10003237.g, Lus10003245.g, Lus10003264.g, Lus10003284.g, Lus10003292.g, Lus10003307.g, Lus10003317.g, Lus10003324.g, Lus10003326.g, Lus10003327.g,
Lus10003344.g, Lus10003349.g, Lus10003357.g, Lus10003370.g, Lus10003371.g, Lus10003376.g, Lus10003377.g, Lus10003379.g, Lus10003388.g, Lus10003444.g, Lus10003445.g, Lus10003477.g, Lus10003480.g, Lus10003481.g, Lus10003490.g, Lus10003524.g, Lus10003536.g, Lus10003540.g, Lus10003541.g, Lus10003554.g, Lus10003560.g, Lus10003586.g, Lus10003589.g, Lus10003619.g, Lus10003622.g,
Lus10003637.g, Lus10003644.g, Lus10003648.g, Lus10003652.g, Lus10003657.g, Lus10003675.g, Lus10003689.g, Lus10003690.g, Lus10003691.g, Lus10003706.g, Lus10003709.g, Lus10003715.g, Lus10003729.g, Lus10003735.g, Lus10003739.g, Lus10003742.g, Lus10003743.g, Lus10003788.g, Lus10003806.g, Lus10003829.g, Lus10003848.g, Lus10003850.g, Lus10003855.g, Lus10003856.g, Lus10003866.g,
Lus10003872.g, Lus10003875.g, Lus10003898.g, Lus10003906.g, Lus10003913.g, Lus10003914.g, Lus10003921.g, Lus10003933.g, Lus10003938.g, Lus10003940.g, Lus10003943.g, Lus10003977.g, Lus10003981.g, Lus10003990.g, Lus10004062.g, Lus10004070.g, Lus10004071.g, Lus10004077.g, Lus10004082.g, Lus10004106.g, Lus10004108.g, Lus10004117.g, Lus10004124.g, Lus10004131.g, Lus10004138.g,
Lus10004141.g, Lus10004146.g, Lus10004151.g, Lus10004158.g, Lus10004168.g, Lus10004172.g, Lus10004187.g, Lus10004200.g, Lus10004204.g, Lus10004226.g, Lus10004227.g, Lus10004259.g, Lus10004276.g, Lus10004302.g, Lus10004325.g, Lus10004340.g, Lus10004345.g, Lus10004350.g, Lus10004376.g, Lus10004396.g, Lus10004403.g, Lus10004405.g, Lus10004442.g, Lus10004460.g, Lus10004463.g,
Lus10004464.g, Lus10004472.g, Lus10004474.g, Lus10004477.g, Lus10004489.g, Lus10004496.g, Lus10004515.g, Lus10004533.g, Lus10004536.g, Lus10004538.g, Lus10004541.g, Lus10004543.g, Lus10004544.g, Lus10004545.g, Lus10004547.g, Lus10004560.g, Lus10004563.g, Lus10004599.g, Lus10004613.g, Lus10004615.g, Lus10004618.g, Lus10004622.g, Lus10004641.g, Lus10004643.g, Lus10004654.g,
Lus10004660.g, Lus10004666.g, Lus10004693.g, Lus10004694.g, Lus10004700.g, Lus10004717.g, Lus10004729.g, Lus10004736.g, Lus10004740.g, Lus10004743.g, Lus10004746.g, Lus10004747.g, Lus10004866.g, Lus10004889.g, Lus10004917.g, Lus10004919.g, Lus10004932.g, Lus10004933.g, Lus10004938.g, Lus10004946.g, Lus10004958.g, Lus10004966.g, Lus10004967.g, Lus10004972.g, Lus10004977.g,
Lus10004978.g, Lus10004988.g, Lus10004991.g, Lus10004994.g, Lus10005010.g, Lus10005019.g, Lus10005033.g, Lus10005034.g, Lus10005038.g, Lus10005041.g, Lus10005044.g, Lus10005071.g, Lus10005076.g, Lus10005077.g, Lus10005078.g, Lus10005088.g, Lus10005104.g, Lus10005106.g, Lus10005111.g, Lus10005118.g, Lus10005145.g, Lus10005152.g, Lus10005157.g, Lus10005162.g, Lus10005165.g,
Lus10005168.g, Lus10005201.g, Lus10005211.g, Lus10005212.g, Lus10005228.g, Lus10005238.g, Lus10005244.g, Lus10005249.g, Lus10005258.g, Lus10005274.g, Lus10005279.g, Lus10005295.g, Lus10005296.g, Lus10005297.g, Lus10005316.g, Lus10005335.g, Lus10005350.g, Lus10005356.g, Lus10005371.g, Lus10005379.g, Lus10005390.g, Lus10005408.g, Lus10005411.g, Lus10005419.g, Lus10005421.g,
Lus10005429.g, Lus10005430.g, Lus10005436.g, Lus10005439.g, Lus10005445.g, Lus10005456.g, Lus10005459.g, Lus10005488.g, Lus10005489.g, Lus10005519.g, Lus10005526.g, Lus10005531.g, Lus10005544.g, Lus10005554.g, Lus10005555.g, Lus10005556.g, Lus10005571.g, Lus10005579.g, Lus10005591.g, Lus10005597.g, Lus10005625.g, Lus10005629.g, Lus10005645.g, Lus10005646.g, Lus10005654.g,
Lus10005662.g, Lus10005664.g, Lus10005668.g, Lus10005683.g, Lus10005702.g, Lus10005715.g, Lus10005723.g, Lus10005724.g, Lus10005742.g, Lus10005743.g, Lus10005766.g, Lus10005769.g, Lus10005778.g, Lus10005801.g, Lus10005806.g, Lus10005818.g, Lus10005850.g, Lus10005875.g, Lus10005880.g, Lus10005911.g, Lus10005912.g, Lus10005926.g, Lus10005952.g, Lus10005954.g, Lus10005967.g,
Lus10005975.g, Lus10005980.g, Lus10005982.g, Lus10005985.g, Lus10005996.g, Lus10005999.g, Lus10006038.g, Lus10006040.g, Lus10006043.g, Lus10006054.g, Lus10006066.g, Lus10006069.g, Lus10006089.g, Lus10006092.g, Lus10006095.g, Lus10006153.g, Lus10006176.g, Lus10006182.g, Lus10006188.g, Lus10006191.g, Lus10006194.g, Lus10006205.g, Lus10006224.g, Lus10006225.g, Lus10006227.g,
Lus10006229.g, Lus10006233.g, Lus10006237.g, Lus10006238.g, Lus10006252.g, Lus10006267.g, Lus10006278.g, Lus10006279.g, Lus10006291.g, Lus10006295.g, Lus10006297.g, Lus10006304.g, Lus10006314.g, Lus10006321.g, Lus10006325.g, Lus10006332.g, Lus10006333.g, Lus10006334.g, Lus10006349.g, Lus10006351.g, Lus10006358.g, Lus10006365.g, Lus10006367.g, Lus10006377.g, Lus10006381.g,
Lus10006392.g, Lus10006413.g, Lus10006416.g, Lus10006425.g, Lus10006428.g, Lus10006432.g, Lus10006433.g, Lus10006450.g, Lus10006453.g, Lus10006473.g, Lus10006478.g, Lus10006479.g, Lus10006499.g, Lus10006500.g, Lus10006506.g, Lus10006507.g, Lus10006512.g, Lus10006514.g, Lus10006521.g, Lus10006527.g, Lus10006556.g, Lus10006564.g, Lus10006570.g, Lus10006580.g, Lus10006586.g,
Lus10006602.g, Lus10006610.g, Lus10006619.g, Lus10006622.g, Lus10006639.g, Lus10006651.g, Lus10006652.g, Lus10006653.g, Lus10006655.g, Lus10006660.g, Lus10006664.g, Lus10006666.g, Lus10006676.g, Lus10006682.g, Lus10006692.g, Lus10006717.g, Lus10006720.g, Lus10006721.g, Lus10006733.g, Lus10006734.g, Lus10006739.g, Lus10006749.g, Lus10006766.g, Lus10006771.g, Lus10006785.g,
Lus10006795.g, Lus10006796.g, Lus10006798.g, Lus10006823.g, Lus10006829.g, Lus10006830.g, Lus10006831.g, Lus10006833.g, Lus10006846.g, Lus10006864.g, Lus10006865.g, Lus10006874.g, Lus10006896.g, Lus10006932.g, Lus10006962.g, Lus10006968.g, Lus10006992.g, Lus10007007.g, Lus10007029.g, Lus10007062.g, Lus10007063.g, Lus10007076.g, Lus10007079.g, Lus10007101.g, Lus10007150.g,
Lus10007164.g, Lus10007167.g, Lus10007177.g, Lus10007185.g, Lus10007205.g, Lus10007206.g, Lus10007211.g, Lus10007214.g, Lus10007218.g, Lus10007253.g, Lus10007273.g, Lus10007280.g, Lus10007284.g, Lus10007292.g, Lus10007294.g, Lus10007302.g, Lus10007303.g, Lus10007316.g, Lus10007326.g, Lus10007329.g, Lus10007330.g, Lus10007331.g, Lus10007338.g, Lus10007345.g, Lus10007353.g,
Lus10007361.g, Lus10007362.g, Lus10007364.g, Lus10007391.g, Lus10007412.g, Lus10007434.g, Lus10007481.g, Lus10007484.g, Lus10007492.g, Lus10007497.g, Lus10007514.g, Lus10007544.g, Lus10007578.g, Lus10007581.g, Lus10007601.g, Lus10007613.g, Lus10007614.g, Lus10007615.g, Lus10007617.g, Lus10007628.g, Lus10007646.g, Lus10007647.g, Lus10007652.g, Lus10007656.g, Lus10007662.g,
Lus10007709.g, Lus10007716.g, Lus10007743.g, Lus10007744.g, Lus10007745.g, Lus10007755.g, Lus10007760.g, Lus10007762.g, Lus10007771.g, Lus10007792.g, Lus10007801.g, Lus10007804.g, Lus10007805.g, Lus10007850.g, Lus10007854.g, Lus10007863.g, Lus10007865.g, Lus10007866.g, Lus10007879.g, Lus10007885.g, Lus10007901.g, Lus10007904.g, Lus10007907.g, Lus10007913.g, Lus10007921.g,
Lus10007923.g, Lus10007932.g, Lus10007938.g, Lus10007940.g, Lus10007952.g, Lus10007954.g, Lus10007963.g, Lus10007964.g, Lus10007965.g, Lus10007967.g, Lus10007971.g, Lus10007972.g, Lus10007982.g, Lus10008004.g, Lus10008007.g, Lus10008024.g, Lus10008029.g, Lus10008043.g, Lus10008067.g, Lus10008075.g, Lus10008080.g, Lus10008089.g, Lus10008091.g, Lus10008097.g, Lus10008101.g,
Lus10008113.g, Lus10008114.g, Lus10008116.g, Lus10008118.g, Lus10008126.g, Lus10008128.g, Lus10008134.g, Lus10008139.g, Lus10008150.g, Lus10008166.g, Lus10008170.g, Lus10008177.g, Lus10008186.g, Lus10008189.g, Lus10008216.g, Lus10008217.g, Lus10008237.g, Lus10008257.g, Lus10008261.g, Lus10008267.g, Lus10008278.g, Lus10008284.g, Lus10008351.g, Lus10008357.g, Lus10008390.g,
Lus10008400.g, Lus10008408.g, Lus10008417.g, Lus10008451.g, Lus10008464.g, Lus10008479.g, Lus10008501.g, Lus10008504.g, Lus10008505.g, Lus10008511.g, Lus10008556.g, Lus10008562.g, Lus10008585.g, Lus10008594.g, Lus10008603.g, Lus10008615.g, Lus10008628.g, Lus10008631.g, Lus10008662.g, Lus10008693.g, Lus10008700.g, Lus10008705.g, Lus10008709.g, Lus10008719.g, Lus10008740.g,
Lus10008754.g, Lus10008800.g, Lus10008807.g, Lus10008819.g, Lus10008820.g, Lus10008839.g, Lus10008842.g, Lus10008846.g, Lus10008853.g, Lus10008862.g, Lus10008865.g, Lus10008872.g, Lus10008875.g, Lus10008893.g, Lus10008902.g, Lus10008932.g, Lus10008933.g, Lus10008937.g, Lus10008943.g, Lus10008944.g, Lus10008950.g, Lus10008951.g, Lus10008954.g, Lus10008956.g, Lus10008978.g,
Lus10008981.g, Lus10008984.g, Lus10008985.g, Lus10008988.g, Lus10009014.g, Lus10009018.g, Lus10009019.g, Lus10009022.g, Lus10009023.g, Lus10009027.g, Lus10009038.g, Lus10009039.g, Lus10009050.g, Lus10009056.g, Lus10009059.g, Lus10009069.g, Lus10009080.g, Lus10009098.g, Lus10009104.g, Lus10009133.g, Lus10009134.g, Lus10009147.g, Lus10009165.g, Lus10009180.g, Lus10009227.g,
Lus10009240.g, Lus10009244.g, Lus10009247.g, Lus10009248.g, Lus10009254.g, Lus10009265.g, Lus10009270.g, Lus10009280.g, Lus10009284.g, Lus10009308.g, Lus10009325.g, Lus10009339.g, Lus10009356.g, Lus10009357.g, Lus10009368.g, Lus10009373.g, Lus10009391.g, Lus10009408.g, Lus10009413.g, Lus10009416.g, Lus10009419.g, Lus10009428.g, Lus10009436.g, Lus10009445.g, Lus10009446.g,
Lus10009453.g, Lus10009478.g, Lus10009500.g, Lus10009501.g, Lus10009517.g, Lus10009519.g, Lus10009539.g, Lus10009544.g, Lus10009566.g, Lus10009569.g, Lus10009575.g, Lus10009579.g, Lus10009588.g, Lus10009590.g, Lus10009592.g, Lus10009607.g, Lus10009611.g, Lus10009614.g, Lus10009615.g, Lus10009646.g, Lus10009654.g, Lus10009655.g, Lus10009676.g, Lus10009677.g, Lus10009679.g,
Lus10009682.g, Lus10009686.g, Lus10009693.g, Lus10009697.g, Lus10009701.g, Lus10009719.g, Lus10009728.g, Lus10009729.g, Lus10009747.g, Lus10009749.g, Lus10009751.g, Lus10009778.g, Lus10009783.g, Lus10009809.g, Lus10009815.g, Lus10009843.g, Lus10009845.g, Lus10009857.g, Lus10009873.g, Lus10009878.g, Lus10009882.g, Lus10009883.g, Lus10009886.g, Lus10009904.g, Lus10009907.g,
Lus10009930.g, Lus10009955.g, Lus10009956.g, Lus10009966.g, Lus10009968.g, Lus10009983.g, Lus10010012.g, Lus10010020.g, Lus10010024.g, Lus10010053.g, Lus10010055.g, Lus10010087.g, Lus10010132.g, Lus10010150.g, Lus10010153.g, Lus10010170.g, Lus10010177.g, Lus10010180.g, Lus10010181.g, Lus10010196.g, Lus10010224.g, Lus10010232.g, Lus10010235.g, Lus10010238.g, Lus10010241.g,
Lus10010244.g, Lus10010245.g, Lus10010276.g, Lus10010277.g, Lus10010286.g, Lus10010289.g, Lus10010294.g, Lus10010295.g, Lus10010323.g, Lus10010333.g, Lus10010343.g, Lus10010348.g, Lus10010361.g, Lus10010377.g, Lus10010419.g, Lus10010422.g, Lus10010434.g, Lus10010438.g, Lus10010442.g, Lus10010447.g, Lus10010462.g, Lus10010470.g, Lus10010484.g, Lus10010493.g, Lus10010509.g,
Lus10010510.g, Lus10010521.g, Lus10010529.g, Lus10010541.g, Lus10010545.g, Lus10010561.g, Lus10010571.g, Lus10010595.g, Lus10010612.g, Lus10010642.g, Lus10010684.g, Lus10010693.g, Lus10010709.g, Lus10010716.g, Lus10010722.g, Lus10010723.g, Lus10010731.g, Lus10010732.g, Lus10010736.g, Lus10010741.g, Lus10010752.g, Lus10010765.g, Lus10010770.g, Lus10010775.g, Lus10010778.g,
Lus10010783.g, Lus10010789.g, Lus10010816.g, Lus10010824.g, Lus10010860.g, Lus10010891.g, Lus10010892.g, Lus10010903.g, Lus10010907.g, Lus10010922.g, Lus10010923.g, Lus10010924.g, Lus10010984.g, Lus10011000.g, Lus10011019.g, Lus10011020.g, Lus10011023.g, Lus10011024.g, Lus10011037.g, Lus10011038.g, Lus10011054.g, Lus10011055.g, Lus10011062.g, Lus10011078.g, Lus10011079.g,
Lus10011094.g, Lus10011095.g, Lus10011097.g, Lus10011101.g, Lus10011109.g, Lus10011117.g, Lus10011128.g, Lus10011136.g, Lus10011138.g, Lus10011139.g, Lus10011141.g, Lus10011143.g, Lus10011144.g, Lus10011146.g, Lus10011159.g, Lus10011176.g, Lus10011178.g, Lus10011179.g, Lus10011185.g, Lus10011195.g, Lus10011208.g, Lus10011210.g, Lus10011227.g, Lus10011232.g, Lus10011235.g,
Lus10011245.g, Lus10011270.g, Lus10011271.g, Lus10011283.g, Lus10011290.g, Lus10011300.g, Lus10011309.g, Lus10011317.g, Lus10011338.g, Lus10011343.g, Lus10011361.g, Lus10011371.g, Lus10011393.g, Lus10011397.g, Lus10011401.g, Lus10011406.g, Lus10011413.g, Lus10011430.g, Lus10011450.g, Lus10011451.g, Lus10011452.g, Lus10011483.g, Lus10011484.g, Lus10011488.g, Lus10011490.g,
Lus10011492.g, Lus10011498.g, Lus10011499.g, Lus10011501.g, Lus10011502.g, Lus10011504.g, Lus10011520.g, Lus10011521.g, Lus10011523.g, Lus10011543.g, Lus10011551.g, Lus10011553.g, Lus10011564.g, Lus10011572.g, Lus10011575.g, Lus10011577.g, Lus10011585.g, Lus10011616.g, Lus10011635.g, Lus10011637.g, Lus10011645.g, Lus10011660.g, Lus10011671.g, Lus10011678.g, Lus10011679.g,
Lus10011691.g, Lus10011693.g, Lus10011697.g, Lus10011745.g, Lus10011749.g, Lus10011750.g, Lus10011758.g, Lus10011765.g, Lus10011775.g, Lus10011785.g, Lus10011800.g, Lus10011830.g, Lus10011831.g, Lus10011837.g, Lus10011844.g, Lus10011851.g, Lus10011854.g, Lus10011857.g, Lus10011862.g, Lus10011869.g, Lus10011877.g, Lus10011881.g, Lus10011896.g, Lus10011897.g, Lus10011907.g,
Lus10011918.g, Lus10011927.g, Lus10011930.g, Lus10011939.g, Lus10011940.g, Lus10011947.g, Lus10011967.g, Lus10011994.g, Lus10012009.g, Lus10012010.g, Lus10012016.g, Lus10012018.g, Lus10012021.g, Lus10012023.g, Lus10012051.g, Lus10012061.g, Lus10012062.g, Lus10012071.g, Lus10012076.g, Lus10012093.g, Lus10012095.g, Lus10012097.g, Lus10012104.g, Lus10012109.g, Lus10012139.g,
Lus10012140.g, Lus10012146.g, Lus10012147.g, Lus10012172.g, Lus10012176.g, Lus10012191.g, Lus10012192.g, Lus10012218.g, Lus10012219.g, Lus10012222.g, Lus10012223.g, Lus10012224.g, Lus10012227.g, Lus10012229.g, Lus10012233.g, Lus10012238.g, Lus10012249.g, Lus10012256.g, Lus10012267.g, Lus10012275.g, Lus10012277.g, Lus10012280.g, Lus10012286.g, Lus10012293.g, Lus10012294.g,
Lus10012299.g, Lus10012321.g, Lus10012331.g, Lus10012335.g, Lus10012344.g, Lus10012345.g, Lus10012360.g, Lus10012371.g, Lus10012386.g, Lus10012388.g, Lus10012416.g, Lus10012419.g, Lus10012426.g, Lus10012438.g, Lus10012517.g, Lus10012518.g, Lus10012527.g, Lus10012534.g, Lus10012535.g, Lus10012558.g, Lus10012582.g, Lus10012606.g, Lus10012612.g, Lus10012616.g, Lus10012638.g,
Lus10012645.g, Lus10012657.g, Lus10012658.g, Lus10012668.g, Lus10012671.g, Lus10012678.g, Lus10012704.g, Lus10012713.g, Lus10012715.g, Lus10012743.g, Lus10012745.g, Lus10012753.g, Lus10012765.g, Lus10012775.g, Lus10012779.g, Lus10012804.g, Lus10012808.g, Lus10012814.g, Lus10012825.g, Lus10012826.g, Lus10012827.g, Lus10012835.g, Lus10012839.g, Lus10012846.g, Lus10012861.g,
Lus10012871.g, Lus10012876.g, Lus10012877.g, Lus10012879.g, Lus10012883.g, Lus10012896.g, Lus10012908.g, Lus10012909.g, Lus10012933.g, Lus10012936.g, Lus10012944.g, Lus10012950.g, Lus10012951.g, Lus10012961.g, Lus10012970.g, Lus10012972.g, Lus10012995.g, Lus10012996.g, Lus10013002.g, Lus10013006.g, Lus10013014.g, Lus10013023.g, Lus10013037.g, Lus10013061.g, Lus10013070.g,
Lus10013112.g, Lus10013119.g, Lus10013121.g, Lus10013124.g, Lus10013132.g, Lus10013138.g, Lus10013152.g, Lus10013154.g, Lus10013159.g, Lus10013165.g, Lus10013182.g, Lus10013191.g, Lus10013211.g, Lus10013230.g, Lus10013234.g, Lus10013238.g, Lus10013245.g, Lus10013272.g, Lus10013274.g, Lus10013280.g, Lus10013286.g, Lus10013301.g, Lus10013319.g, Lus10013324.g, Lus10013325.g,
Lus10013327.g, Lus10013331.g, Lus10013344.g, Lus10013345.g, Lus10013346.g, Lus10013352.g, Lus10013361.g, Lus10013363.g, Lus10013370.g, Lus10013375.g, Lus10013383.g, Lus10013448.g, Lus10013460.g, Lus10013479.g, Lus10013481.g, Lus10013482.g, Lus10013486.g, Lus10013488.g, Lus10013493.g, Lus10013494.g, Lus10013495.g, Lus10013520.g, Lus10013521.g, Lus10013534.g, Lus10013542.g,
Lus10013589.g, Lus10013593.g, Lus10013595.g, Lus10013609.g, Lus10013632.g, Lus10013645.g, Lus10013653.g, Lus10013656.g, Lus10013659.g, Lus10013666.g, Lus10013667.g, Lus10013671.g, Lus10013679.g, Lus10013681.g, Lus10013682.g, Lus10013687.g, Lus10013711.g, Lus10013754.g, Lus10013756.g, Lus10013757.g, Lus10013759.g, Lus10013762.g, Lus10013763.g, Lus10013775.g, Lus10013806.g,
Lus10013814.g, Lus10013835.g, Lus10013847.g, Lus10013848.g, Lus10013849.g, Lus10013850.g, Lus10013856.g, Lus10013870.g, Lus10013871.g, Lus10013889.g, Lus10013893.g, Lus10013894.g, Lus10013908.g, Lus10013917.g, Lus10013918.g, Lus10013938.g, Lus10013940.g, Lus10013941.g, Lus10013951.g, Lus10013956.g, Lus10013957.g, Lus10013962.g, Lus10013965.g, Lus10013977.g, Lus10013978.g,
Lus10013981.g, Lus10013982.g, Lus10013989.g, Lus10013993.g, Lus10014001.g, Lus10014002.g, Lus10014014.g, Lus10014018.g, Lus10014020.g, Lus10014021.g, Lus10014023.g, Lus10014036.g, Lus10014037.g, Lus10014038.g, Lus10014039.g, Lus10014041.g, Lus10014048.g, Lus10014059.g, Lus10014062.g, Lus10014070.g, Lus10014080.g, Lus10014092.g, Lus10014093.g, Lus10014097.g, Lus10014100.g,
Lus10014106.g, Lus10014118.g, Lus10014124.g, Lus10014170.g, Lus10014200.g, Lus10014204.g, Lus10014222.g, Lus10014225.g, Lus10014233.g, Lus10014239.g, Lus10014249.g, Lus10014253.g, Lus10014265.g, Lus10014266.g, Lus10014269.g, Lus10014273.g, Lus10014307.g, Lus10014319.g, Lus10014341.g, Lus10014348.g, Lus10014352.g, Lus10014366.g, Lus10014368.g, Lus10014371.g, Lus10014373.g,
Lus10014381.g, Lus10014384.g, Lus10014389.g, Lus10014390.g, Lus10014392.g, Lus10014396.g, Lus10014421.g, Lus10014430.g, Lus10014433.g, Lus10014444.g, Lus10014451.g, Lus10014463.g, Lus10014464.g, Lus10014471.g, Lus10014478.g, Lus10014501.g, Lus10014517.g, Lus10014524.g, Lus10014537.g, Lus10014542.g, Lus10014558.g, Lus10014565.g, Lus10014607.g, Lus10014610.g, Lus10014617.g
